Tetrahydrofolylpolyglutamate biosynthesis in Hanseniaspora osmophila

Class: Cofactor biosynthesis. Proteins placed by automatic annotation (unreviewed entries).

Member: tetrahydrofolate synthase (EC 6.3.2.17). Genes: AWRI3579_g3414 (A0A1E5R7V9)
  (6S)-5,6,7,8-tetrahydrofolyl-(gamma-L-Glu)(n) + L-glutamate + ATP = (6S)-5,6,7,8-tetrahydrofolyl-(gamma-L-Glu)(n+1) + ADP + phosphate + H(+) [RHEA:10580]
Member: dihydrofolate synthase (EC 6.3.2.12). Genes: AWRI3579_g1470 (A0A1E5RIE9)
  7,8-dihydropteroate + L-glutamate + ATP = 7,8-dihydrofolate + ADP + phosphate + H(+) [RHEA:23584]
